Lysine biosynthesis in Mogibacterium diversum
Subsystem of 114527.3 (emmamglass/ProbioticsAndWomensHealth), a genome-scale metabolic model of Mogibacterium diversum. It holds 6 reactions and 9 genes.
The model file names no subsystems; reactions are grouped by the subsystem or pathway that their identifiers have in BiGG, VMH, KEGG or MetaCyc, so a group may be only a fragment of its pathway.
Identifiers like sti:Sthe_2225 are KEGG genes, often of other species, which seem to stand in for this genome's matching genes.

1. 2-Aminoadipic Aminotransferase (rxn17384_c), EC 2.6.1.39
   L-2-Aminoadipate + 2-Oxoglutarate <-> 2-Oxoadipate + L-Glutamate  (cytosol)
   Genes: sti:Sthe_2225 or dml:Dmul_28110

2. N-Succinyl-LL-2,6-diaminoheptanedioate amidohydrolase (rxn01973_c), EC 3.5.1.18
   N-Succinyl-L-2,6-diaminopimelate + H2O <-> Succinate + LL-2,6-Diaminopimelate  (cytosol)
   Genes: mdv:C5Q96_01125

3. (S)-2,3,4,5-tetrahydropyridine-2,6-dicarboxylate:NAD(P)+ oxidoreductase (rxn27816_c), EC 1.3.1.26
   tetrahydrodipicolinate + NAD <-> Dihydrodipicolinate + NADH + H+  (cytosol)
   Genes: mdv:C5Q96_01510

4. (S)-2,3,4,5-tetrahydropyridine-2,6-dicarboxylate:NAD(P)+ oxidoreductase (rxn27815_c), EC 1.3.1.26
   NADP + tetrahydrodipicolinate <-> NADPH + H+ + Dihydrodipicolinate  (cytosol)
   Genes: mdv:C5Q96_01510

5. Udp-N-Acetylmuramoyl-L-Alanyl-D-Glutamate:(L)-Meso-2,6-Diaminoheptanedioate Gamma-Ligase (Adp-Forming) (rxn02011_c), EC 6.3.2.13
   meso-2,6-Diaminopimelate + UDP-N-acetylmuramoyl-L-alanyl-D-glutamate + ATP -> UDP-N-acetylmuramoyl-L-alanyl-D-gamma-glutamyl-meso-2-6-diaminopimelate + ADP + Phosphate + H+  (cytosol)
   Genes: mdv:C5Q96_03895

6. UDP-N-acetylmuramoyl-L-alanyl-D-glutamyl-meso-2,6-diaminopimeloyl-D-alanyl-D-alanine synthetase (rxn13914_c), EC 6.3.2.10, 6.3.2.15
   UDP-N-acetylmuramoyl-L-alanyl-D-gamma-glutamyl-meso-2-6-diaminopimelate + ATP + Ala-Ala <-> UDP-N-acetylmuramoyl-L-alanyl-D-glutamyl-6-carboxy-L-lysyl-D-alanyl- D-alanine + ADP + Phosphate + H+  (cytosol)
   Genes: hmo:HM1_1592 or slac:SKTS_14590 or halk:CUU95_12670 or mdv:C5Q96_01615